A KEGG organism pathway
Organism: Agromyces archimandritae (Prokaryotes > Bacteria > Actinomycetota > Agromyces)
Genes are placed on KEGG's reference pathway by orthology. The organism may not use every step.

Reaction sequence 1 (genes listed for only part of it)
Step 1: Ascorbate => L-Ascorbate 6-phosphate. Protein N(pi)-phospho-L-histidine + Ascorbate <=> Protein histidine + L-Ascorbate 6-phosphate (R07671, EC 2.7.1.194). Catalysed by ascorbate PTS system EIIA or EIIAB component: G127AT_03535.
Step 2: L-Ascorbate 6-phosphate => 3-Dehydro-L-gulonate 6-phosphate. Reaction R07677. No gene is listed for this step.
Step 3: 3-Dehydro-L-gulonate 6-phosphate => L-Xylulose 5-phosphate. 3-Dehydro-L-gulonate 6-phosphate + H+ <=> L-Xylulose 5-phosphate + CO2 (R07125, EC 4.1.1.85). Catalysed by 3-dehydro-L-gulonate-6-phosphate decarboxylase: G127AT_06035.
Step 4: L-Xylulose 5-phosphate => L-Ribulose 5-phosphate. L-Ribulose 5-phosphate <=> L-Xylulose 5-phosphate (R03244, EC 5.1.3.22). Catalysed by L-ribulose-5-phosphate 3-epimerase: G127AT_06030.
Step 5: L-Ribulose 5-phosphate <=> D-Xylulose 5-phosphate (R05850, EC 5.1.3.4). Catalysed by L-ribulose-5-phosphate 4-epimerase: G127AT_06025, G127AT_10535.

Further reactions
* UDP-glucose => UDP-glucuronate. UDP-glucose + H2O + 2 NAD+ <=> UDP-glucuronate + 2 NADH + 2 H+ (R00286, EC 1.1.1.22). Catalysed by UDPglucose 6-dehydrogenase: G127AT_03225.
* D-Glucuronolactone <=> D-Glucarate. D-Glucuronolactone + NAD+ + 2 H2O <=> D-Glucarate + NADH + H+ (R02957, EC 1.2.1.3). Catalysed by aldehyde dehydrogenase (NAD+): G127AT_02330.
* D-Glucarate <=> 5-Dehydro-4-deoxy-D-glucarate. D-Glucarate <=> 5-Dehydro-4-deoxy-D-glucarate + H2O (R02752, EC 4.2.1.40). Catalysed by glucarate dehydratase: gudD (G127AT_14855).
* 5-Dehydro-4-deoxy-D-glucarate <=> 2,5-Dioxopentanoate. 5-Dehydro-4-deoxy-D-glucarate <=> 2,5-Dioxopentanoate + H2O + CO2 (R02279, EC 4.2.1.41). Catalysed by 5-dehydro-4-deoxyglucarate dehydratase: G127AT_09155, G127AT_14860.
* 2,5-Dioxopentanoate <=> 2-Oxoglutarate. 2,5-Dioxopentanoate + NADP+ + H2O <=> 2-Oxoglutarate + NADPH + H+ (R00264, EC 1.2.1.3). Catalysed by aldehyde dehydrogenase (NAD+): G127AT_02330.
* D-Glucarate <=> 2-Dehydro-3-deoxy-D-glucarate. D-Glucarate <=> 2-Dehydro-3-deoxy-D-glucarate + H2O (R08056, EC 4.2.1.40). Catalysed by glucarate dehydratase: gudD.
* L-Arabinonate <=> 2-Dehydro-3-deoxy-L-arabinonate. L-Arabinonate <=> 2-Dehydro-3-deoxy-L-arabinonate + H2O (R02522, EC 4.2.1.25). Catalysed by L-arabonate dehydrase: G127AT_05475.
* D-Galactarate <=> 5-Dehydro-4-deoxy-D-glucarate. D-Galactarate <=> 5-Dehydro-4-deoxy-D-glucarate + H2O (R05608, EC 4.2.1.42). Catalysed by L-talarate/galactarate dehydratase: G127AT_14870.

Name of this pathway: Ascorbate and aldarate metabolism - Agromyces archimandritae
KEGG pathway aarc00053
Class: Metabolism > Carbohydrate metabolism
